EMBL GEMs Virgibacillus alimentarius J18T: Glyoxylate and dicarboxylate metabolism
Organism: Virgibacillus alimentarius J18T
5 reactions and 6 genes.
The model file names no subsystems; reactions are grouped by the subsystem or pathway that their identifiers have in BiGG, VMH, KEGG or MetaCyc, so a group may be only a fragment of its pathway.

reaction | equation | compartment | EC | gene rule | PMID
GLYCTO1: Glycolate oxidase | Glycolate + O2 → Glyoxylate + Hydrogen peroxide | cytosol | 1.1.3.15 | WP_029265963.1 | -
GLXO1: Glyoxylate oxidase | Glyoxylate + H2O + NAD+ → 2 H+ + NADH + Oxalate | cytosol | - | WP_029266176.1 or WP_029266268.1 | -
GLXO3r: Glyoxylate dehydrogenase | Glyoxylate + H2O + O2 → H+ + Hydrogen peroxide + Oxalate | cytosol | 1.2.3.5 | WP_029267397.1 | -
SPT_syn: Serine-glyoxilate aminotransferase | Glyoxylate + L-Serine ⇌ Glycine + Hydroxypyruvate | cytosol | 2.6.1.45 | WP_029270465.1 | -
GLYO1: Glycine oxidase | Glycine + H2O + O2 → Glyoxylate + Hydrogen peroxide + Ammonium | cytosol | 1.4.3.19, 1.4.3.3 | WP_029270472.1 | -

Genes: WP_029266176.1, WP_029266268.1, WP_029267397.1, WP_029265963.1, WP_029270472.1, WP_029270465.1